Organism: Halomonas campaniensis. Proteins placed by automatic annotation (unreviewed entries).

Member: diguanylate cyclase (EC 2.7.7.65). Genes: JI62_06830 (A0A246S1V5)
  2 GTP = 3',3'-c-di-GMP + 2 diphosphate [RHEA:24898]

Pathway: 3',5'-cyclic di-GMP biosynthesis (purine metabolism) in Halomonas campaniensis.
